L-lysine degradation via saccharopine pathway in Halalkalibacter krulwichiae

Class: Amino-acid degradation. Proteins placed by automatic annotation (unreviewed entries).

Sub-pathway: glutaryl-CoA from L-lysine
Step 6 of 6: dihydrolipoyllysine-residue succinyltransferase (EC 2.3.1.61). Genes: odhB (BkAM31D_13335, A0A1X9MDM1)
  N(6)-[(R)-dihydrolipoyl]-L-lysyl-[protein] + succinyl-CoA = N(6)-[(R)-S(8)-succinyldihydrolipoyl]-L-lysyl-[protein] + CoA [RHEA:15213]
